Organism: Bacillus mesophilum. Proteins placed by automatic annotation (unreviewed entries).

Sub-pathway: FAD from FMN
Step 1 of 1: FAD synthase (EC 2.7.7.2); riboflavin kinase (EC 2.7.1.26). Genes: ribF (F7732_02510, A0A7V7RQ25)
  FMN + ATP + H(+) = FAD + diphosphate [RHEA:17237]
  riboflavin + ATP = FMN + ADP + H(+) [RHEA:14357]

Pathway: FAD biosynthesis (cofactor biosynthesis) in Bacillus mesophilum.
